Tricarboxylic acid cycle in Chrysochromulina tobinii

Class: Carbohydrate metabolism. Proteins placed by automatic annotation (unreviewed entries).

Sub-pathway: isocitrate from oxaloacetate
Step 2 of 2: aconitate hydratase (EC 4.2.1.3); 2-methylisocitrate dehydratase (EC 4.2.1.99). Genes: Ctob_009284 (A0A0M0K776)
  citrate = D-threo-isocitrate [RHEA:10336]
  (2S,3R)-3-hydroxybutane-1,2,3-tricarboxylate = 2-methyl-cis-aconitate + H2O [RHEA:17941]

Sub-pathway: succinate from succinyl-CoA (ligase route)
Step 1 of 1: succinate--CoA ligase (ADP-forming) (EC 6.2.1.5). Genes: Ctob_002263 (A0A0M0JR80)
  succinate + ATP + CoA = succinyl-CoA + ADP + phosphate [RHEA:17661]

Sub-pathway: fumarate from succinate (eukaryal route)
Step 1 of 1: succinate dehydrogenase (EC 1.3.5.1). Genes: Ctob_001944 (A0A0M0JPF4)
  a quinone + succinate = fumarate + a quinol [RHEA:40523]

Not placed at a step:
Other members. Genes: Ctob_004802 (A0A0M0JBW7), Ctob_011463 (A0A0M0JT19)
